4-amino-4-deoxy-beta-L-arabinose-lipid A biosynthesis in Pseudomonas vancouverensis

Class: Lipopolysaccharide metabolism. Proteins placed by automatic annotation (unreviewed entries).

Other members. Genes: arnT (EIY72_12375, A0A1H2NIA4), arnT (EIY72_12455, A0A1H2NK02)
